Vegetative structure development

Organism: Oryza officinalis
Source: Plant Reactome R-OOF-9031670; GO: developmental vegetative growth (GO:0080186)

Inferred computationally, by protein orthology, from the curated rice pathway; names of forms and residue numbers follow that pathway's proteins.

Parent pathway: Growth and developmental processes
Sub-pathways:
- Regulation of leaf development
- Root structure development

Members (sub-pathways included) (78): OfLcomp10175_c0_seq1, OfLcomp10538_c0_seq1, OfLcomp11454_c0_seq1, OfLcomp12883_c0_seq1, OfLcomp12883_c0_seq3, OfLcomp134483_c0_seq1, OfLcomp13460_c0_seq1, OfLcomp14168_c0_seq1, OfLcomp14499_c0_seq1, OfLcomp16595_c0_seq1, OfLcomp16595_c0_seq2, OfLcomp16688_c0_seq1, OfLcomp16688_c0_seq2, OfLcomp16733_c0_seq1, OfLcomp17299_c0_seq1, OfLcomp17299_c0_seq2, OfLcomp1759_c0_seq1, OfLcomp1759_c0_seq2, OfLcomp1759_c0_seq3, OfLcomp1759_c0_seq4, OfLcomp1759_c0_seq5, OfLcomp1759_c0_seq6, OfLcomp1759_c0_seq7, OfLcomp19831_c0_seq1, OfLcomp20395_c0_seq1, OfLcomp21518_c0_seq1, OfLcomp25409_c0_seq1, OfLcomp26910_c0_seq1, OfLcomp26910_c0_seq2, OfLcomp26910_c0_seq3, OfLcomp26910_c0_seq4, OfLcomp26910_c0_seq5, OfLcomp2758_c0_seq1, OfLcomp2758_c0_seq2, OfLcomp29691_c0_seq1, OfLcomp30650_c0_seq1, OfLcomp3160_c0_seq1, OfLcomp3170_c1_seq104, OfLcomp3170_c1_seq110, OfLcomp3170_c1_seq14, OfLcomp3170_c1_seq17, OfLcomp3170_c1_seq71, OfLcomp32113_c0_seq1, OfLcomp3299_c0_seq1, OfLcomp3299_c0_seq2, OfLcomp34679_c0_seq1, OfLcomp351028_c0_seq1, OfLcomp3561_c1_seq2, OfLcomp38046_c0_seq1, OfLcomp3974_c0_seq1, OfLcomp478143_c0_seq1, OfLcomp50554_c0_seq1, OfLcomp53_c1_seq2, OfLcomp53_c1_seq3, OfLcomp5642_c0_seq1, OfLcomp56710_c0_seq1, OfLcomp5820_c0_seq1, OfLcomp5820_c0_seq2, OfLcomp5833_c0_seq2, OfLcomp5833_c0_seq3, OfLcomp5833_c0_seq5, OfLcomp60390_c0_seq1, OfLcomp619068_c0_seq1, OfLcomp631056_c0_seq1, OfLcomp6724_c0_seq1, OfLcomp7969_c0_seq1, OfLcomp7969_c0_seq2, OfLcomp8070_c0_seq1, OfLcomp83180_c0_seq1, OfLcomp83180_c0_seq2, OfLcomp84324_c0_seq1, OfLcomp89047_c0_seq1, OfLcomp91608_c0_seq1, OfLcomp9437_c0_seq1, OfLcomp9706_c0_seq1, OfLcomp9706_c0_seq2, OfLcomp9706_c0_seq5, OfLcomp9706_c0_seq6